A KEGG organism pathway
Organism: Cryptotermes secundus (drywood termite) (Eukaryotes > Animals > Insects > other Insecta)
Projected from a reference pathway through KEGG orthologs, so not all of it need apply to this organism.

Reaction sequence 1:
Step 1: Palmitoyl-CoA => 3-Dehydrosphinganine. Palmitoyl-CoA + L-Serine <=> 3-Dehydrosphinganine + CoA + CO2 (R01281, EC 2.3.1.50). Catalysed by serine palmitoyltransferase: lace (111867329), Spt-I (111869522).
Step 2: 3-Dehydrosphinganine => Sphinganine. Sphinganine + NADP+ <=> 3-Dehydrosphinganine + NADPH + H+ (R02978, EC 1.1.1.102). Catalysed by 3-dehydrosphinganine reductase: Kdsr (111863053).
Step 3: Sphinganine => Dihydroceramide. Acyl-CoA + Sphinganine <=> CoA + Dihydroceramide (R06517, EC 2.3.1.291). Catalysed by sphingoid base N-palmitoyltransferase: 111864128.
Step 4: Dihydroceramide => N-Acylsphingosine. Dihydroceramide + 2 Ferrocytochrome b5 + Oxygen + 2 H+ <=> N-Acylsphingosine + 2 Ferricytochrome b5 + 2 H2O (R06519, EC 1.14.19.17). Catalysed by sphingolipid 4-desaturase/C4-monooxygenase: ifc (111873095).
Step 5: N-Acylsphingosine => Sphingosine. N-Acylsphingosine + H2O <=> Fatty acid + Sphingosine (R01494, EC 3.5.1.23). Catalysed by alkaline ceramidase: bwa (111871468); neutral ceramidase: 111872783.

Further reactions:
- Dihydroceramide => Sphinganine. Dihydroceramide + H2O <=> Fatty acid + Sphinganine (R06518, EC 3.5.1.23). Catalysed by neutral ceramidase: 111872783.
- Phytoceramide => Phytosphingosine. Phytoceramide + H2O <=> Fatty acid + Phytosphingosine (R06528, EC 3.5.1.23). Catalysed by neutral ceramidase: 111872783.
- N-Acylsphingosine <=> Sphingomyelin. N-Acylsphingosine + Phosphatidylcholine <=> Sphingomyelin + 1,2-Diacyl-sn-glycerol (R08969, EC 2.7.8.27). Catalysed by sphingomyelin synthase / ceramide phosphoethanolamine synthase / phosphatidylethanolamine phospholipase C: 111871062.
- N-Acylsphingosine => Ceramide phosphoethanolamine. Phosphatidylethanolamine + N-Acylsphingosine <=> Ceramide phosphoethanolamine + 1,2-Diacyl-sn-glycerol (R13541, EC 2.7.8.48). Catalysed by sphingomyelin synthase / ceramide phosphoethanolamine synthase / phosphatidylethanolamine phospholipase C: 111871062.
- Sphingosine => N-Acylsphingosine. Acyl-CoA + Sphingosine <=> CoA + N-Acylsphingosine (R01496, EC 2.3.1.291). Catalysed by sphingoid base N-palmitoyltransferase: 111864128.

Name of this pathway: Sphingolipid metabolism - Cryptotermes secundus (drywood termite)
KEGG pathway csec00600
Class: Metabolism > Lipid metabolism

Modules complete in this genome:
- Sphingosine biosynthesis (M00099)
- Ceramide biosynthesis (M00094)
